A KEGG organism pathway
Organism: Shewanella aegiceratis (Prokaryotes > Bacteria > other Gammaproteobacteria > Shewanella)
Derived from the reference map by orthology, which does not show that the pathway is active here.

Reactions:
1D-myo-Inositol 3-phosphate => myo-Inositol. 1D-myo-Inositol 3-phosphate + H2O <=> myo-Inositol + Orthophosphate (R01187, EC 3.1.3.25). Catalysed by myo-inositol-1(or 4)-monophosphatase: suhB (K0H80_11835).
Inositol 1-phosphate => myo-Inositol. Inositol 1-phosphate + H2O <=> myo-Inositol + Orthophosphate (R01185, EC 3.1.3.25). Catalysed by myo-inositol-1(or 4)-monophosphatase: suhB.
3-Oxopropanoate => Acetyl-CoA. 3-Oxopropanoate + CoA + NAD+ <=> Acetyl-CoA + CO2 + NADH + H+ (R00705, EC 1.2.1.18, 1.2.1.27). Catalysed by malonate-semialdehyde dehydrogenase (acetylating) / methylmalonate-semialdehyde dehydrogenase: K0H80_04875, K0H80_08490.
3-Oxopropanoate => Acetyl-CoA. 3-Oxopropanoate + CoA + NADP+ <=> Acetyl-CoA + CO2 + NADPH + H+ (R00706, EC 1.2.1.18). Catalysed by malonate-semialdehyde dehydrogenase (acetylating) / methylmalonate-semialdehyde dehydrogenase: K0H80_04875, K0H80_08490.
Glycerone phosphate => D-Glyceraldehyde 3-phosphate. D-Glyceraldehyde 3-phosphate <=> Glycerone phosphate (R01015, EC 5.3.1.1). Catalysed by triosephosphate isomerase (TIM): tpiA (K0H80_14465).
myo-Inositol 4-phosphate => myo-Inositol. myo-Inositol 4-phosphate + H2O <=> myo-Inositol + Orthophosphate (R01186, EC 3.1.3.25). Catalysed by myo-inositol-1(or 4)-monophosphatase: suhB.

Name of this pathway: Inositol phosphate metabolism - Shewanella aegiceratis
KEGG pathway saeg00562
Class: Metabolism > Carbohydrate metabolism
